Organism: Solanum lycopersicum
Source: MapMan bin assignment (PLAZA 5.0)

Genes assigned to this bin (7):
- LOC101268893 (RNA polymerase sigma factor sigC)
- Solyc01g087690.3
- LOC101252856 (RNA polymerase sigma factor sigA)
- LOC101263418 (RNA polymerase sigma factor sigA)
- LOC101263246 (RNA polymerase sigma factor sigB)
- LOC101252660 (RNA polymerase sigma factor sigE, chloroplastic/mitochondrial)
- LOC101267154 (RNA polymerase sigma factor sigF, chloroplastic)

MapMan bin: RNA biosynthesis > organelle machinery > transcriptional regulation > basal transcription factor (Sigma)
Identifier: 15.6.2.1
Parent bin: RNA biosynthesis > organelle machinery > transcriptional regulation
